L-kynurenine degradation in Aspergillus glaucus CBS 516.65

Class: Amino-acid degradation. Proteins placed by automatic annotation (unreviewed entries).

Sub-pathway: L-alanine and anthranilate from L-kynurenine
Step 1 of 1: kynureninase (EC 3.7.1.3). Genes: BNA5 (ASPGLDRAFT_68931, A0A1L9VBH1), BNA5 (ASPGLDRAFT_40948, A0A1L9VYN2)
  L-kynurenine + H2O = anthranilate + L-alanine + H(+) [RHEA:16813]
  3-hydroxy-L-kynurenine + H2O = 3-hydroxyanthranilate + L-alanine + H(+) [RHEA:25143]
